EMBL GEMs Jeotgalibaca dankookensis EX 07: Reactions with no subsystem
Organism: Jeotgalibaca dankookensis EX 07
11 reactions and 7 genes.

1. LL-diaminopimelate aminotransferase (DAPNH4T), EC 2.6.1.83
   LL-2,6-Diaminoheptanedioate + 2-Oxoglutarate → L-Glutamate + H+ + H2O + 2,3,4,5-Tetrahydrodipicolinate  (cytosol)

2. Biomass reaction (Growth)
   0.000215957 10-Formyltetrahydrofolate + 0.497466 L-Alanine + 0.000215957 S-Adenosyl-L-methionine + 0.286451 L-Arginine + 0.233442 L-Asparagine + 0.233442 L-Aspartate + 52.4155 ATP + 0.00504062 Calcium + 0.00504062 Chloride + 0.000557809 CoA + 9.68419e-05 Co2+ + 0.129292 CTP + 0.000686609 Cu2+ + 0.0886878 L-Cysteine + 0.0253397 DATP + 0.0261638 DCTP + 0.0261638 DGTP + 0.0253397 DTTP + 0.000215957 FAD + 0.00650293 Fe2+ + 0.00756142 Fe3+ + 0.254849 L-Glutamine + 0.254849 L-Glutamate + 0.59329 Glycine + 0.208303 GTP + 47.0666 H2O + 0.0917461 L-Histidine + 0.281354 L-Isoleucine + 0.189029 Potassium + 0.436303 L-Leucine + 0.332324 L-Lysine + 0.148832 L-Methionine + 0.00840103 Magnesium + 0.000215957 5,10-Methylenetetrahydrofolate + 0.000669178 Mn2+ + 9.68419e-05 Menaquinol 8 + 0.00177318 NAD+ + 0.000432883 NADP+ + 0.179414 L-Phenylalanine + 0.214074 L-Proline + 0.000215957 Pyridoxal 5'-phosphate + 0.000215957 Riboflavin + 0.208977 L-Serine + 0.004201 Sulfate + 0.000215957 5,6,7,8-Tetrahydrofolate + 0.000215957 Thiamine diphosphate + 0.245675 L-Threonine + 0.0550478 L-Tryptophan + 0.133541 L-Tyrosine + 0.0968419 Undecaprenyl-diphospho-N-acetylmuramoyl-(N-acetylglucosamine)-L-ala-D-glu-meso-2,6-diaminopimeloyl-D-ala-D-ala + 0.139553 UTP + 0.409798 L-Valine + 0.000330231 Zinc → 52.2462 ADP + 52.2462 H+ + 52.242 Phosphate + 0.749462 Diphosphate  (cytosol)

3. Glutathione peroxidase (GTHPe_1)
   Oxidized glutathione + 2 H2O ⇌ 2 Reduced glutathione + Hydrogen peroxide  (extracellular space)
   Genes: WP_062469172.1

4. 3 hydroxyacyl CoA dehydrogenase  acetoacetyl CoA (HACD1_2)
   Acetoacetyl-CoA + H+ + NADH ⇌ NAD+ + S 3 Hydroxybutyryl CoA  (cytosol)
   Genes: WP_062470361.1

5. 3 hydroxyacyl CoA dehydratase  3 hydroxybutanoyl CoA (ECOAH1_2)
   S 3 Hydroxybutyryl CoA ⇌ Crotonoyl-CoA + H2O  (cytosol)

6. 3-ketoacyl-CoA thiolase (KAT5), EC 2.3.1.9
   3-Oxododecanoyl-CoA + CoA → Acetyl-CoA + Decanoyl-CoA (n-C10:0CoA)  (cytosol)

7. Hydroxymethylglutaryl CoA synthase (ir) (HMGCOASi), EC 2.3.3.10
   Acetoacetyl-CoA + Acetyl-CoA + H2O → CoA + H+ + Hydroxymethylglutaryl CoA  (cytosol)
   Genes: WP_062468598.1

8. Hydroxymethylglutaryl CoA reductase (ir) (HMGCOARi), EC 1.1.1.34
   2 H+ + 2 NADPH + Hydroxymethylglutaryl CoA → CoA + 2 NADP+ + R Mevalonate  (cytosol)
   Genes: WP_077795800.1

9. Nicotinate phosphoribosyltransferase (NCTPPRT)
   Nicotinate D-ribonucleotide + Diphosphate ⇌ H+ + Nicotinate + 5-Phospho-alpha-D-ribose 1-diphosphate  (cytosol)
   Genes: WP_062468257.1

10. Phosphoglycerate mutase (PGM_1), EC 5.4.2.12
   3-Phospho-D-glycerate ⇌ D-Glycerate 2-phosphate  (cytosol)
   Genes: WP_062467854.1 or WP_077795769.1

11. SCYSSL (SCYSSL_1)
   2 Reduced glutathione + S-Sulfo-L-cysteine ⇌ L-Cysteine + Oxidized glutathione + H+ + Sulfite  (cytosol)

Genes: WP_062469172.1, WP_062470361.1, WP_077795800.1, WP_062468598.1, WP_062468257.1, WP_062467854.1, WP_077795769.1